Receptor: ABCA1
Organism: Ovis aries

Ligands in cell-cell communication lists:
APOA1: listed by ConnectomeDB2025; inferred from the human pair; PMID 12084722, 12511593, 22271762, 30458687
APOE (Apolipoprotein E): listed by ConnectomeDB2025; inferred from the human pair; PMID 14754908, 24814386
PLTP: listed by ConnectomeDB2025; inferred from the human pair; PMID 14559902